N(7)-methylguanine-tRNA biosynthesis in Rufibacter tibetensis

Class: tRNA modification. Proteins placed by automatic annotation (unreviewed entries).

Member: tRNA (guanine(46)-N(7))-methyltransferase (EC 2.1.1.33). Genes: trmB (DC20_18650, A0A0N7HWZ5)
  guanosine(46) in tRNA + S-adenosyl-L-methionine = N(7)-methylguanosine(46) in tRNA + S-adenosyl-L-homocysteine [RHEA:42708]
